Ubiquinone and other terpenoid-quinone biosynthesis - Photorhabdus luminescens
KEGG pathway plui00130
Organism: Photorhabdus luminescens (Prokaryotes > Bacteria > Enterobacteria > Photorhabdus)
Genes are placed on KEGG's reference pathway by orthology. The organism may not use every step.
Class: Metabolism > Metabolism of cofactors and vitamins

Ubiquinone (UQ), also called coenzyme Q, and plastoquinone (PQ) are electron carriers in oxidative phosphorylation and photosynthesis, respectively. The quinoid nucleus of ubiquinone is derived from the shikimate pathway; 4-hydroxybenzoate is directly formed from chorismate in bacteria, while it can be formed from either chorismate or tyrosine in yeast. The following biosynthesis of terpenoid moiety involves reactions of prenylation, decarboxylation, and three hydroxylations alternating with three methylations. The order of these reactions are somewhat different between bacteria and yeast. Phylloquinone (vitamin K1), menaquinone (vitamin K2), and tocopherol (vitamin E) are fat-soluble vitamins. Phylloquinone is a compound present in all photosynthetic plants serving as a cofactor for photosystem I-mediated electron transport. Menaquinone is an obligatory component of the electron-transfer pathway in bacteria.

Menaquinone biosynthesis, chorismate (+ polyprenyl-PP) => menaquinol (module M00116, complete in this genome):
1) Chorismate <=> Isochorismate (R01717, EC 5.4.4.2). Catalysed by menaquinone-specific isochorismate synthase: CE143_15750.
2) Isochorismate => 2-Succinyl-5-enolpyruvyl-6-hydroxy-3-cyclohexene-1-carboxylate. Isochorismate + 2-Oxoglutarate <=> 2-Succinyl-5-enolpyruvyl-6-hydroxy-3-cyclohexene-1-carboxylate + CO2 (R08165, EC 2.2.1.9). Catalysed by 2-succinyl-5-enolpyruvyl-6-hydroxy-3-cyclohexene-1-carboxylate synthase: CE143_15745.
3) 2-Succinyl-5-enolpyruvyl-6-hydroxy-3-cyclohexene-1-carboxylate => (1R,6R)-6-Hydroxy-2-succinylcyclohexa-2,4-diene-1-carboxylate. 2-Succinyl-5-enolpyruvyl-6-hydroxy-3-cyclohexene-1-carboxylate <=> (1R,6R)-6-Hydroxy-2-succinylcyclohexa-2,4-diene-1-carboxylate + Pyruvate (R08166, EC 4.2.99.20). Catalysed by 2-succinyl-6-hydroxy-2,4-cyclohexadiene-1-carboxylate synthase: CE143_15740.
4) (1R,6R)-6-Hydroxy-2-succinylcyclohexa-2,4-diene-1-carboxylate => 2-Succinylbenzoate. 2-Succinylbenzoate + H2O <=> (1R,6R)-6-Hydroxy-2-succinylcyclohexa-2,4-diene-1-carboxylate (R04031, EC 4.2.1.113). Catalysed by o-succinylbenzoate synthase: CE143_15730.
5) 2-Succinylbenzoate => 2-Succinylbenzoyl-CoA. ATP + 2-Succinylbenzoate + CoA <=> AMP + Diphosphate + 2-Succinylbenzoyl-CoA (R04030, EC 6.2.1.26). Catalysed by o-succinylbenzoate---CoA ligase: CE143_15725.
6) 2-Succinylbenzoyl-CoA <=> 1,4-Dihydroxy-2-naphthoyl-CoA. 2-Succinylbenzoyl-CoA <=> 1,4-Dihydroxy-2-naphthoyl-CoA + H2O (R07263, EC 4.1.3.36). Catalysed by naphthoate synthase: CE143_15735.
7) 1,4-Dihydroxy-2-naphthoyl-CoA => 1,4-Dihydroxy-2-naphthoate. 1,4-Dihydroxy-2-naphthoyl-CoA + H2O <=> 1,4-Dihydroxy-2-naphthoate + CoA (R07262, EC 3.1.2.28). Catalysed by 1,4-dihydroxy-2-naphthoyl-CoA hydrolase: CE143_13340.
8) 1,4-Dihydroxy-2-naphthoate + all-trans-Polyprenyl diphosphate => Demethylmenaquinol. all-trans-Polyprenyl diphosphate + 1,4-Dihydroxy-2-naphthoate <=> Demethylmenaquinol + Diphosphate + CO2 (R10757, EC 2.5.1.74). Catalysed by 1,4-dihydroxy-2-naphthoate polyprenyltransferase: CE143_24200.
9) Demethylmenaquinol => Menaquinol. Demethylmenaquinol + S-Adenosyl-L-methionine <=> Menaquinol + S-Adenosyl-L-homocysteine (R09736, EC 2.1.1.163). Catalysed by demethylmenaquinone methyltransferase / 2-methoxy-6-polyprenyl-1,4-benzoquinol methylase: CE143_22410.

Ubiquinone biosynthesis, prokaryotes, chorismate (+ polyprenyl-PP) => ubiquinol (module M00117, complete in this genome):
1) Chorismate <=> 4-Hydroxybenzoate. 4-Hydroxybenzoate + Pyruvate <=> Chorismate (R01302, EC 4.1.3.40). Catalysed by chorismate lyase: CE143_02480.
2) 4-Hydroxybenzoate + all-trans-Polyprenyl diphosphate => 4-Hydroxy-3-polyprenylbenzoate. all-trans-Polyprenyl diphosphate + 4-Hydroxybenzoate <=> 4-Hydroxy-3-polyprenylbenzoate + Diphosphate (R05000, EC 2.5.1.39). Catalysed by 4-hydroxybenzoate polyprenyltransferase: CE143_02485.
3) 4-Hydroxy-3-polyprenylbenzoate => 2-Polyprenylphenol. 2-Polyprenylphenol + CO2 <=> 4-Hydroxy-3-polyprenylbenzoate (R04985, EC 4.1.1.98). Catalysed by 4-hydroxy-3-polyprenylbenzoate decarboxylase: CE143_22370; flavin prenyltransferase: CE143_16310.
4) 2-Polyprenylphenol => 2-Polyprenyl-6-hydroxyphenol. 2-Polyprenylphenol + NADPH + H+ + Oxygen <=> 2-Polyprenyl-6-hydroxyphenol + NADP+ + H2O (R08768, EC 1.14.13.240). Catalysed by 2-polyprenylphenol 6-hydroxylase: CE143_18190.
5) 2-Polyprenyl-6-hydroxyphenol => 2-Polyprenyl-6-methoxyphenol. 2-Polyprenyl-6-hydroxyphenol + S-Adenosyl-L-methionine <=> 2-Polyprenyl-6-methoxyphenol + S-Adenosyl-L-homocysteine (R08769, EC 2.1.1.222). Catalysed by 2-polyprenyl-6-hydroxyphenyl methylase / 3-demethylubiquinone-9 3-methyltransferase: CE143_15630.
6) 2-Polyprenyl-6-methoxyphenol => 2-Methoxy-6-all-trans-polyprenyl-1,4-benzoquinol. 2-Polyprenyl-6-methoxyphenol + Oxygen <=> 2-Methoxy-6-all-trans-polyprenyl-1,4-benzoquinol + H2O (R12658, EC 1.14.13.-). Catalysed by 2-octaprenyl-6-methoxyphenol hydroxylase: CE143_18195.
7) 2-Methoxy-6-all-trans-polyprenyl-1,4-benzoquinol => 5-Methoxy-2-methyl-3-(all-trans-polyprenyl)benzene-1,4-diol. S-Adenosyl-L-methionine + 2-Methoxy-6-all-trans-polyprenyl-1,4-benzoquinol <=> S-Adenosyl-L-homocysteine + 5-Methoxy-2-methyl-3-(all-trans-polyprenyl)benzene-1,4-diol (R09737, EC 2.1.1.201). Catalysed by demethylmenaquinone methyltransferase / 2-methoxy-6-polyprenyl-1,4-benzoquinol methylase: CE143_22410.
8) 5-Methoxy-2-methyl-3-(all-trans-polyprenyl)benzene-1,4-diol => 3-Demethylubiquinol. 5-Methoxy-2-methyl-3-(all-trans-polyprenyl)benzene-1,4-diol + Reduced acceptor + Oxygen <=> 3-Demethylubiquinol + Acceptor + H2O (R12067, EC 1.14.99.60). Catalysed by 3-demethoxyubiquinol 3-hydroxylase: ubiF (CE143_06610).
9) 3-Demethylubiquinol => Ubiquinol. S-Adenosyl-L-methionine + 3-Demethylubiquinol <=> S-Adenosyl-L-homocysteine + Ubiquinol (R12657, EC 2.1.1.64). Catalysed by 2-polyprenyl-6-hydroxyphenyl methylase / 3-demethylubiquinone-9 3-methyltransferase: CE143_15630.

Further reactions:
Phylloquinone => Phylloquinol. Phylloquinone + NADH + H+ <=> Phylloquinol + NAD+ (R03816, EC 1.6.5.2). Catalysed by NAD(P)H dehydrogenase (quinone): wrbA (CE143_10010).
Links 2-Polyprenyl-3-methyl-6-methoxy-1,4-benzoquinone and 2-Polyprenyl-3-methyl-5-hydroxy-6-methoxy-1,4-benzoquinone. 2-Polyprenyl-3-methyl-6-methoxy-1,4-benzoquinone + Reduced acceptor + Oxygen <=> 2-Polyprenyl-3-methyl-5-hydroxy-6-methoxy-1,4-benzoquinone + Acceptor + H2O (R08775, EC 1.14.13.-). Catalysed by 3-demethoxyubiquinol 3-hydroxylase: ubiF.
Menaquinone => Menaquinol. Menaquinone + H+ + NADH <=> Menaquinol + NAD+ (R02964, EC 1.6.5.2). Catalysed by NAD(P)H dehydrogenase (quinone): wrbA.
2-Polyprenyl-6-methoxyphenol + Oxygen <=> 2-Polyprenyl-6-methoxy-1,4-benzoquinone + H2O (R08773, EC 1.14.13.-). Catalysed by 2-octaprenyl-6-methoxyphenol hydroxylase: CE143_18195.
2-Polyprenyl-6-methoxy-1,4-benzoquinone + S-Adenosyl-L-methionine <=> 2-Polyprenyl-3-methyl-6-methoxy-1,4-benzoquinone + S-Adenosyl-L-homocysteine (R08774). Catalysed by demethylmenaquinone methyltransferase / 2-methoxy-6-polyprenyl-1,4-benzoquinol methylase: CE143_22410.

Modules complete in this genome:
Menaquinone biosynthesis, chorismate (+ polyprenyl-PP) => menaquinol (M00116)
Ubiquinone biosynthesis, prokaryotes, chorismate (+ polyprenyl-PP) => ubiquinol (M00117)
